Carbon fixation in photosynthetic organisms - Enterococcus cecorum
KEGG pathway ecec00710
Organism: Enterococcus cecorum (Prokaryotes > Bacteria > Bacilli > Enterococcus)
The steps and any description are KEGG's general ones. This genome's genes are matched to them by orthology.
Class: Metabolism > Energy metabolism

Reductive pentose phosphate cycle (Calvin cycle) (module M00165, partly present)
(1) CO2 + D-Ribulose 1,5-bisphosphate => 3-Phospho-D-glycerate. Reaction R00024. No gene is listed for this step.
(2) 3-Phospho-D-glycerate => 3-Phospho-D-glyceroyl phosphate. ATP + 3-Phospho-D-glycerate <=> ADP + 3-Phospho-D-glyceroyl phosphate (R01512, EC 2.7.2.3). Catalysed by phosphoglycerate kinase: pgk (NCTC12421_00819).
(3) 3-Phospho-D-glyceroyl phosphate => D-Glyceraldehyde 3-phosphate. D-Glyceraldehyde 3-phosphate + Orthophosphate + NAD+ <=> 3-Phospho-D-glyceroyl phosphate + NADH + H+ (R01061, EC 1.2.1.12). Catalysed by glyceraldehyde 3-phosphate dehydrogenase (phosphorylating): gap (NCTC12421_00818).
(4) D-Glyceraldehyde 3-phosphate <=> Glycerone phosphate (R01015, EC 5.3.1.1). Catalysed by triosephosphate isomerase (TIM): tpiA (NCTC12421_00820).
(5) D-Glyceraldehyde 3-phosphate + Glycerone phosphate => D-Fructose 1,6-bisphosphate. D-Fructose 1,6-bisphosphate <=> Glycerone phosphate + D-Glyceraldehyde 3-phosphate (R01068, EC 4.1.2.13). Catalysed by fructose-bisphosphate aldolase, class II: fba (NCTC12421_00725).
(6) D-Fructose 1,6-bisphosphate => D-Fructose 6-phosphate. D-Fructose 1,6-bisphosphate + H2O <=> D-Fructose 6-phosphate + Orthophosphate (R00762, EC 3.1.3.11). Catalysed by fructose-1,6-bisphosphatase III: fbp (NCTC12421_02344).
(7) D-Fructose 6-phosphate + D-Glyceraldehyde 3-phosphate <=> D-Erythrose 4-phosphate + D-Xylulose 5-phosphate (R01067, EC 2.2.1.1). Catalysed by transketolase: tkt (NCTC12421_01206).
(8) D-Erythrose 4-phosphate + Glycerone phosphate => Sedoheptulose 1,7-bisphosphate. Sedoheptulose 1,7-bisphosphate <=> Glycerone phosphate + D-Erythrose 4-phosphate (R01829, EC 4.1.2.13). Catalysed by fructose-bisphosphate aldolase, class II: fba.
(9) From the product of step 7: D-Erythrose 4-phosphate + D-Fructose 6-phosphate => Sedoheptulose 7-phosphate + D-Glyceraldehyde 3-phosphate. Reaction R08575. No gene is listed for this step.
(10) From the product of step 8: Sedoheptulose 1,7-bisphosphate => Sedoheptulose 7-phosphate. Reaction R01845. No gene is listed for this step.
(11) Sedoheptulose 7-phosphate + D-Glyceraldehyde 3-phosphate <=> D-Ribose 5-phosphate + D-Xylulose 5-phosphate (R01641, EC 2.2.1.1). Catalysed by transketolase: tkt.
(12) D-Ribose 5-phosphate <=> D-Ribulose 5-phosphate (R01056, EC 5.3.1.6). Catalysed by ribose 5-phosphate isomerase A: rpiA (NCTC12421_00242).
(13) From the product of step 11: D-Xylulose 5-phosphate => D-Ribulose 5-phosphate. D-Ribulose 5-phosphate <=> D-Xylulose 5-phosphate (R01529, EC 5.1.3.1). Catalysed by ribulose-phosphate 3-epimerase: rpe (NCTC12421_02430).
(14) D-Ribulose 5-phosphate => D-Ribulose 1,5-bisphosphate. Reaction R01523. No gene is listed for this step.

C4-dicarboxylic acid cycle, phosphoenolpyruvate carboxykinase type (module M00170, partly present)
(1) Phosphoenolpyruvate => Oxaloacetate. Orthophosphate + Oxaloacetate <=> H2O + Phosphoenolpyruvate + CO2 (R00345, EC 4.1.1.31). Catalysed by phosphoenolpyruvate carboxylase: ppc (NCTC12421_00973).
(2) Oxaloacetate <=> L-Aspartate. Reaction R00355. No gene is listed for this step.
(3) L-Aspartate <=> Oxaloacetate. Reaction R00355. No gene is listed for this step.
(4) Oxaloacetate => Phosphoenolpyruvate. ATP + Oxaloacetate <=> ADP + Phosphoenolpyruvate + CO2 (R00341, EC 4.1.1.49). Catalysed by phosphoenolpyruvate carboxykinase (ATP): NCTC12421_01995.
